Organism: Zostera marina
Source: MapMan bin assignment (PLAZA 5.0)

Genes assigned to this bin (2):
- Zosma04g17500
- Zosma04g17690

MapMan bin: Protein translocation > plasmodesmata intercellular trafficking > regulatory protein (MPB2C)
Identifier: 23.6.2
Parent bin: Protein translocation > plasmodesmata intercellular trafficking
